TRIB3: predicted functional interactions
Reactome functional interaction network. Organism: Homo sapiens.

- TRIB3 has a predicted functional interaction (classifier score) with ATF5 (0.89), COP1 (0.91), PML (0.91), RARA (0.91), SQSTM1 (0.93), TWIST1 (0.91).